Gut microbiome atlas model msp_1484: Nicotinate and nicotinamide metabolism
Organism: unclassified Clostridiales 6 (metagenomic species pangenome msp_1484)
13 reactions.
The model file names no subsystems; reactions are grouped by the subsystem or pathway that their identifiers have in BiGG, VMH, KEGG or MetaCyc, so a group may be only a fragment of its pathway.

1. NAD+ phosphohydrolase, EC 3.6.1.22, 3.6.1.9
   H2O + NAD => AMP + Nicotinamide ribonucleotide  (cytosol)

2. ATP:nicotinamide-nucleotide adenylyltransferase, EC 2.7.7.1, 2.7.7.18
   ATP + Nicotinamide ribonucleotide <=> NAD + PPi  (cytosol)

3. Nicotinamide-D-ribonucleotide amidohydrolase, EC 3.5.1.42
   H2O + Nicotinamide ribonucleotide => NH3 + Nicotinate ribonucleotide  (cytosol)

4. Nicotinate D-ribonucleotide:pyrophosphate phosphoribosyltransferase, EC 2.4.2.11
   PPi + Nicotinate ribonucleotide <=> H+ + PRPP + Niacin  (cytosol)

5. Nicotinate D-ribonucleoside:orthophosphate ribosyltransferase, EC 2.4.2.1
   Phosphate + Nicotinate D-ribonucleoside <=> Niacin + Ribose 1-phosphate  (cytosol)

6. N-Ribosylnicotinamide:orthophosphate ribosyltransferase, EC 2.4.2.1
   Phosphate + N-Ribosylnicotinamide <=> Nicotinamide + Ribose 1-phosphate  (cytosol)

7. ATP:nicotinamide-nucleotide adenylyltransferase, EC 2.7.7.1, 2.7.7.18
   ATP + Nicotinate ribonucleotide <=> PPi + Deamido-NAD  (cytosol)

8. Deamido-NAD+:L-glutamine amido-ligase (AMP-forming), EC 6.3.5.1
   H2O + ATP + L-Glutamine + Deamido-NAD => NAD + PPi + AMP + L-Glutamate  (cytosol)

9. Deamino-NAD+ nucleotidohydrolase, EC 3.6.1.9, 3.6.1.22
   H2O + Deamido-NAD => AMP + Nicotinate ribonucleotide  (cytosol)

10. Nicotinate D-ribonucleotide phosphohydrolase, EC 3.1.3.5
   H2O + Nicotinate ribonucleotide => Phosphate + H+ + Nicotinate D-ribonucleoside  (cytosol)

11. Nicotinamide ribonucleotide phosphohydrolase, EC 3.1.3.5
   H2O + Nicotinamide ribonucleotide => Phosphate + H+ + N-Ribosylnicotinamide  (cytosol)

12. ATP:NAD+ 2'-phosphotransferase, EC 2.7.1.23
   ATP + NAD => NADP + ADP  (cytosol)

13. 2,3-Dimethylmalate pyruvate-lyase, EC 4.1.3.32
   2,3-Dimethylmalate => Pyruvate + Propionate  (cytosol)